Malonyl-CoA biosynthesis in Teichococcus coralli

Class: Lipid metabolism. Proteins placed by automatic annotation (unreviewed entries).

Sub-pathway: malonyl-CoA from acetyl-CoA
Step 1 of 1: biotin carboxylase (EC 6.3.4.14). Genes: accC (E0493_14445, A0A845BCV9)
  N(6)-biotinyl-L-lysyl-[protein] + hydrogencarbonate + ATP = N(6)-carboxybiotinyl-L-lysyl-[protein] + ADP + phosphate + H(+) [RHEA:13501]
Step 1 of 1: acetyl-CoA carboxytransferase (EC 2.1.3.15). Genes: accA (E0493_18735, A0A845BEY5), accD (E0493_21335, A0A845BIJ6)
  N(6)-carboxybiotinyl-L-lysyl-[protein] + acetyl-CoA = N(6)-biotinyl-L-lysyl-[protein] + malonyl-CoA [RHEA:54728]
